Organism: Halobellus ruber. Proteins placed by automatic annotation (unreviewed entries).

Sub-pathway: 2-hydroxy-3-oxobutyl phosphate from D-ribulose 5-phosphate
Step 1 of 1: 3,4-dihydroxy-2-butanone-4-phosphate synthase (EC 4.1.99.12). Genes: ribB (H5V44_12650, A0A7J9SL81)
  D-ribulose 5-phosphate = (2S)-2-hydroxy-3-oxobutyl phosphate + formate + H(+) [RHEA:18457]

Sub-pathway: riboflavin from 2-hydroxy-3-oxobutyl phosphate and 5-amino-6-(D-ribitylamino)uracil
Step 1 of 2: 6,7-dimethyl-8-ribityllumazine synthase (EC 2.5.1.78). Genes: ribH (H5V44_03015, A0A7J9SGZ6)
  (2S)-2-hydroxy-3-oxobutyl phosphate + 5-amino-6-(D-ribitylamino)uracil = 6,7-dimethyl-8-(1-D-ribityl)lumazine + phosphate + 2 H2O + H(+) [RHEA:26152]

Not placed at a step:
Member: 2,5-diamino-6-(ribosylamino)-4(3H)-pyrimidinone 5'-phosphate reductase (EC 1.1.1.302). Genes: H5V44_03680 (A0A7J9SEM7)
  2,5-diamino-6-(1-D-ribitylamino)pyrimidin-4(3H)-one 5'-phosphate + NAD(+) = 2,5-diamino-6-(1-D-ribosylamino)pyrimidin-4(3H)-one 5'-phosphate + NADH + H(+) [RHEA:27274]
  2,5-diamino-6-(1-D-ribitylamino)pyrimidin-4(3H)-one 5'-phosphate + NADP(+) = 2,5-diamino-6-(1-D-ribosylamino)pyrimidin-4(3H)-one 5'-phosphate + NADPH + H(+) [RHEA:27278]

Pathway: riboflavin biosynthesis (cofactor biosynthesis) in Halobellus ruber.
